One subsystem of EMBL GEMs Novosphingobium fuchskuhlense FNE08 7, a genome-scale metabolic model of Novosphingobium fuchskuhlense FNE08 7: 11 reactions and 11 genes.
The model file names no subsystems; reactions are grouped by the subsystem or pathway that their identifiers have in BiGG, VMH, KEGG or MetaCyc, so a group may be only a fragment of its pathway.

1. Oxoglutarate dehydrogenase (dihydrolipoamide S-succinyltransferase), EC 2.3.1.61
   CoA + S Succinyldihydrolipoamide → Succinyl-CoA + Dihydrolipoamide  (cytosol)
   Genes: WP_067913121.1

2. Succinyl-CoA synthetase (ADP-forming), EC 6.2.1.5
   ATP + CoA + Succinate ⇌ ADP + Phosphate + Succinyl-CoA  (cytosol)
   Genes: WP_067906560.1 and WP_067906561.1

3. Fumarase, EC 4.2.1.2
   Fumarate + H2O ⇌ L-Malate  (cytosol)
   Genes: WP_067906390.1

4. Malate dehydrogenase, EC 1.1.1.37
   L-Malate + NAD+ ⇌ H+ + NADH + Oxaloacetate  (cytosol)
   Genes: WP_067913127.1

5. Citrate synthase, EC 2.3.3.3
   Acetyl-CoA + H2O + Oxaloacetate → Citrate + CoA + H+  (cytosol)
   Genes: WP_067910248.1

6. Aconitase, EC 4.2.1.3
   Citrate ⇌ Isocitrate  (cytosol)
   Genes: WP_067906659.1

7. Aconitase (half-reaction B, Isocitrate hydro-lyase), EC 4.2.1.3
   Cis-Aconitate + H2O ⇌ Isocitrate  (cytosol)
   Genes: WP_067906659.1

8. Isocitrate dehydrogenase (NADP), EC 1.1.1.42
   Isocitrate + NADP+ ⇌ 2-Oxoglutarate + CO2 + NADPH  (cytosol)
   Genes: WP_067913770.1

9. 2-Oxogluterate dehydrogenase, EC 2.3.1.61
   2-Oxoglutarate + CoA + NAD+ → CO2 + NADH + Succinyl-CoA  (cytosol)
   Genes: WP_067910675.1 and WP_067913121.1 and WP_067913124.1

10. Aconitase (half-reaction A, Citrate hydro-lyase), EC 4.2.1.3
   Citrate ⇌ Cis-Aconitate + H2O  (cytosol)
   Genes: WP_067906659.1

11. Citrate lyase, EC 4.1.3.6
   Citrate → Acetate + Oxaloacetate  (cytosol)
   Genes: WP_067906466.1

Genes: WP_067906659.1, WP_067913121.1, WP_067910675.1, WP_067913124.1, WP_067906466.1, WP_067910248.1, WP_067906390.1, WP_067913770.1, WP_067913127.1, WP_067906560.1, WP_067906561.1

Subsystem: Citric Acid Cycle